A KEGG organism pathway
Organism: Epinephelus fuscoguttatus (brown-marbled grouper) (Eukaryotes > Animals > Fishes > other Teleostei)
Genes are placed on KEGG's reference pathway by orthology. The organism may not use every step.

Reaction sequence 1
(1) L-Lysine => N6-(L-1,3-Dicarboxypropyl)-L-lysine. N6-(L-1,3-Dicarboxypropyl)-L-lysine + NADP+ + H2O <=> L-Lysine + 2-Oxoglutarate + NADPH + H+ (R00716, EC 1.5.1.8). Catalysed by alpha-aminoadipic semialdehyde synthase: aass (125887417).
(2) N6-(L-1,3-Dicarboxypropyl)-L-lysine <=> L-2-Aminoadipate 6-semialdehyde. N6-(L-1,3-Dicarboxypropyl)-L-lysine + NAD+ + H2O <=> L-Glutamate + L-2-Aminoadipate 6-semialdehyde + NADH + H+ (R02313, EC 1.5.1.9). Catalysed by alpha-aminoadipic semialdehyde synthase: aass.
(3) L-2-Aminoadipate 6-semialdehyde => L-2-Aminoadipate. L-2-Aminoadipate 6-semialdehyde + NAD+ + H2O <=> L-2-Aminoadipate + NADH + H+ (R03102, EC 1.2.1.31). Catalysed by aldehyde dehydrogenase family 7 member A1: aldh7a1 (125895605). Alternatively: L-2-Aminoadipate 6-semialdehyde + NADP+ + H2O <=> L-2-Aminoadipate + NADPH + H+ (R03103, EC 1.2.1.31). Catalysed by aldehyde dehydrogenase family 7 member A1: aldh7a1.
(4) L-2-Aminoadipate <=> 2-Oxoadipate. L-2-Aminoadipate + 2-Oxoglutarate <=> 2-Oxoadipate + L-Glutamate (R01939, EC 2.6.1.39). Catalysed by kynurenine/2-aminoadipate aminotransferase: aadat (125884475).
(5) 2-Oxoadipate + Enzyme N6-(lipoyl)lysine => [Dihydrolipoyllysine-residue succinyltransferase] S-glutaryldihydrolipoyllysine. 2-Oxoadipate + Enzyme N6-(lipoyl)lysine <=> [Dihydrolipoyllysine-residue succinyltransferase] S-glutaryldihydrolipoyllysine + CO2 (R01940, EC 1.2.4.-). Catalysed by 2-oxoadipate dehydrogenase E1 component: dhtkd1 (125887743). Alternatively: 2-Oxoadipate + Thiamin diphosphate <=> 4-Carboxy-1-hydroxybutyryl-ThPP + CO2 (R13166, EC 1.2.4.-). Catalysed by 2-oxoadipate dehydrogenase E1 component: dhtkd1. Then: 4-Carboxy-1-hydroxybutyryl-ThPP + Enzyme N6-(lipoyl)lysine <=> [Dihydrolipoyllysine-residue succinyltransferase] S-glutaryldihydrolipoyllysine + Thiamin diphosphate (R13167, EC 1.2.4.-). Catalysed by 2-oxoadipate dehydrogenase E1 component: dhtkd1.
(6) [Dihydrolipoyllysine-residue succinyltransferase] S-glutaryldihydrolipoyllysine => Glutaryl-CoA. Glutaryl-CoA + Enzyme N6-(dihydrolipoyl)lysine <=> CoA + [Dihydrolipoyllysine-residue succinyltransferase] S-glutaryldihydrolipoyllysine (R02571, EC 2.3.1.61). Catalysed by 2-oxoglutarate dehydrogenase E2 component (dihydrolipoamide succinyltransferase): 125897159, dlst (125900520).
  Alternative to steps 5-6: 2-Oxoadipate => Glutaryl-CoA. 2-Oxoadipate + CoA + NAD+ <=> Glutaryl-CoA + CO2 + NADH + H+ (R01933, EC 1.2.1.-). Catalysed by dihydrolipoyl dehydrogenase: dldh (125887801); 2-oxoglutarate dehydrogenase E2 component (dihydrolipoamide succinyltransferase): 125897159, dlst; 2-oxoadipate dehydrogenase E1 component: dhtkd1.
(7) New starting compound: Enzyme N6-(dihydrolipoyl)lysine => Enzyme N6-(lipoyl)lysine. Enzyme N6-(dihydrolipoyl)lysine + NAD+ <=> Enzyme N6-(lipoyl)lysine + NADH + H+ (R07618, EC 1.8.1.4). Catalysed by dihydrolipoyl dehydrogenase: dldh.
(8) From the product of step 6: Glutaryl-CoA => Crotonoyl-CoA. Glutaryl-CoA + Electron-transferring flavoprotein <=> Crotonoyl-CoA + Reduced electron-transferring flavoprotein + CO2 (R02488, EC 1.3.8.6). Catalysed by glutaryl-CoA dehydrogenase: 125886285.
(9) Crotonoyl-CoA => (S)-3-Hydroxybutanoyl-CoA. (S)-3-Hydroxybutanoyl-CoA <=> Crotonoyl-CoA + H2O (R03026, EC 4.2.1.17). Catalysed by enoyl-CoA hydratase: echs1 (125903784); enoyl-CoA hydratase / 3-hydroxyacyl-CoA dehydrogenase / 3,2-trans-enoyl-CoA isomerase: ehhadh (125899991); enoyl-CoA hydratase / long-chain 3-hydroxyacyl-CoA dehydrogenase: hadhaa (125896959), hadhab (125901249).
(10) (S)-3-Hydroxybutanoyl-CoA <=> Acetoacetyl-CoA. (S)-3-Hydroxybutanoyl-CoA + NAD+ <=> Acetoacetyl-CoA + NADH + H+ (R01975, EC 1.1.1.35). Catalysed by 3-hydroxyacyl-CoA dehydrogenase: 125881890, hadh (125884423); enoyl-CoA hydratase / 3-hydroxyacyl-CoA dehydrogenase / 3,2-trans-enoyl-CoA isomerase: ehhadh.

Further reactions
  Acetoacetyl-CoA => Acetyl-CoA. 2 Acetyl-CoA <=> CoA + Acetoacetyl-CoA (R00238, EC 2.3.1.9). Catalysed by acetyl-CoA C-acetyltransferase: acat2 (125896912), acat1 (125897985).
  L-Pipecolate => (S)-2,3,4,5-Tetrahydropyridine-2-carboxylate. L-Pipecolate + Oxygen <=> (S)-2,3,4,5-Tetrahydropyridine-2-carboxylate + Hydrogen peroxide (R02204, EC 1.5.3.7). Catalysed by sarcosine oxidase / L-pipecolate oxidase: pipox (125889096).
  Protein lysine => Procollagen 5-hydroxy-L-lysine. Protein lysine + 2-Oxoglutarate + Oxygen <=> Procollagen 5-hydroxy-L-lysine + Succinate + CO2 (R03376, EC 1.14.11.4). Catalysed by procollagen-lysine,2-oxoglutarate 5-dioxygenase 1: plod1a (125891987); procollagen-lysine,2-oxoglutarate 5-dioxygenase 2: plod2 (125881663); lysyl hydroxylase/galactosyltransferase/glucosyltransferase: plod3 (125883736).
  Procollagen 5-hydroxy-L-lysine => 5-(D-Galactosyloxy)-L-lysine-procollagen. UDP-alpha-D-galactose + Procollagen 5-hydroxy-L-lysine <=> UDP + 5-(D-Galactosyloxy)-L-lysine-procollagen (R03380, EC 2.4.1.50). Catalysed by collagen beta-1,O-galactosyltransferase: colgalt1a (125879762), 125886081, colgalt2b (125895854), colgalt2a (125902057), cercam (125906177); lysyl hydroxylase/galactosyltransferase/glucosyltransferase: plod3.
  5-Phosphooxy-L-lysine => L-2-Aminoadipate 6-semialdehyde. 5-Phosphooxy-L-lysine + H2O <=> L-2-Aminoadipate 6-semialdehyde + Ammonia + Orthophosphate (R10270, EC 4.2.3.134). Catalysed by 5-phosphonooxy-L-lysine phospho-lyase: phykpl (125894158).
  Protein lysine => Protein N6-methyl-L-lysine. Protein lysine + S-Adenosyl-L-methionine <=> Protein N6-methyl-L-lysine + S-Adenosyl-L-homocysteine (R03875, EC 2.1.1.354, 2.1.1.355, 2.1.1.356, 2.1.1.357, 2.1.1.359, 2.1.1.360, 2.1.1.361, 2.1.1.364, 2.1.1.367, 2.1.1.370, 2.1.1.371, 2.1.1.60). Catalysed by [histone H3]-lysine9 N-methyltransferase (ecotropic virus integration site 1 protein): mecom (125888762); [histone H3]-lysine4 N-trimethyltransferase ASH1L: 125892769, ash1l (125904401); [histone H3]-lysine4 N-trimethyltransferase MLL1: kmt2a (125888606); [histone H3]-lysine4 N-trimethyltransferase MLL2: kmt2d (125891096); [histone H3]-lysine4 N-trimethyltransferase MLL3: 125881947, kmt2cb (125901664); [histone H3]-lysine4 N-trimethyltransferase MLL5: kmt2e (125882665); [histone H3]-lysine9 N-trimethyltransferase SUV39H: 125892017; [histone H3]-lysine9 N-trimethyltransferase EHMT: ehmt1a (125890234), ehmt2 (125904241), ehmt1b (125906001); [histone H3]-lysine4 N-trimethyltransferase SETD1: setd1a (125879848), setd1ba (125905720); [histone H3]-lysine36 N-trimethyltransferase: setd2 (125893649); [histone H3]-lysine36 N-dimethyltransferase NSD2: nsd2 (125901075); [histone H3]-lysine4 N-dimethyltransferase / [histone H3]-lysine27 N-dimethyltransferase: nsd3 (125890393); [histone H3]-lysine4/36 N-trimethyltransferase SMYD: smyd1b (125890932), 125897337, smyd3 (125900835), smyd1a (125905828), smyd2a (125906125); [histone H3]-lysine79 N-trimethyltransferase: dot1l (125895418); [histone H4]-lysine20 N-methyltransferase SETD8: kmt5ab (125890454), kmt5aa (125906085); [histone H3]-lysine27 N-trimethyltransferase EZH2: ezh2 (125881496); [histone H3]-lysine4 N-methyltransferase: setd7 (125894079); [histone H3]-lysine9 N-trimethyltransferase PRDM2: prdm2a (125891715), prdm2b (125899668); [histone H3]-lysine36 N-dimethyltransferase SETMAR: setmar (125892033); [histone H3]-lysine4 N-trimethyltransferase MLL4: kmt2bb (125893714), kmt2ba (125904405); [histone H3]-lysine36 N-dimethyltransferase NSD1: nsd1a (125894495), nsd1b (125898149); [histone H3]-lysine27 N-trimethyltransferase EZH1: ezh1 (125880116); [histone H3]-lysine9 N-trimethyltransferase SETDB2: setdb2 (125885065); calmodulin-lysine N-methyltransferase: camkmt (125903345); [histone H4]-lysine20 N-methyltransferase PRDM6: prdm6 (125890825); [histone H3]-lysine4 N-trimethyltransferase PRDM7/9: 125880561; [histone H3]-lysine9 N-methyltransferase: prdm16 (125891644).
  Protein N6-methyl-L-lysine => Protein N6,N6-dimethyl-L-lysine. S-Adenosyl-L-methionine + Protein N6-methyl-L-lysine <=> S-Adenosyl-L-homocysteine + Protein N6,N6-dimethyl-L-lysine (R04866, EC 2.1.1.354, 2.1.1.355, 2.1.1.356, 2.1.1.357, 2.1.1.359, 2.1.1.360, 2.1.1.362, 2.1.1.370, 2.1.1.371, 2.1.1.60). Catalysed by [histone H3]-lysine4 N-trimethyltransferase ASH1L: 125892769, ash1l; [histone H3]-lysine4 N-trimethyltransferase MLL1: kmt2a; [histone H3]-lysine4 N-trimethyltransferase MLL2: kmt2d; [histone H3]-lysine4 N-trimethyltransferase MLL3: 125881947, kmt2cb; [histone H3]-lysine4 N-trimethyltransferase MLL5: kmt2e; [histone H3]-lysine9 N-trimethyltransferase SUV39H: 125892017; [histone H3]-lysine9 N-trimethyltransferase EHMT: ehmt1a, ehmt2, ehmt1b; [histone H3]-lysine4 N-trimethyltransferase SETD1: setd1a, setd1ba; [histone H3]-lysine36 N-trimethyltransferase: setd2; [histone H3]-lysine36 N-dimethyltransferase NSD2: nsd2; [histone H3]-lysine4 N-dimethyltransferase / [histone H3]-lysine27 N-dimethyltransferase: nsd3; [histone H3]-lysine4/36 N-trimethyltransferase SMYD: smyd1b, 125897337, smyd3, smyd1a, smyd2a; [histone H3]-lysine79 N-trimethyltransferase: dot1l; [histone H4]-N-methyl-L-lysine20 N-methyltransferase: kmt5c (125879374), kmt5b (125880866); [histone H3]-lysine27 N-trimethyltransferase EZH2: ezh2; [histone H3]-lysine9 N-trimethyltransferase PRDM2: prdm2a, prdm2b; [histone H3]-lysine36 N-dimethyltransferase SETMAR: setmar; [histone H3]-lysine4 N-trimethyltransferase MLL4: kmt2bb, kmt2ba; [histone H3]-lysine36 N-dimethyltransferase NSD1: nsd1a, nsd1b; [histone H3]-lysine27 N-trimethyltransferase EZH1: ezh1; [histone H3]-lysine9 N-trimethyltransferase SETDB2: setdb2; calmodulin-lysine N-methyltransferase: camkmt; [histone H3]-lysine4 N-trimethyltransferase PRDM7/9: 125880561.
  Protein N6,N6-dimethyl-L-lysine => Protein N6,N6,N6-trimethyl-L-lysine. S-Adenosyl-L-methionine + Protein N6,N6-dimethyl-L-lysine <=> S-Adenosyl-L-homocysteine + Protein N6,N6,N6-trimethyl-L-lysine (R04867, EC 2.1.1.354, 2.1.1.355, 2.1.1.356, 2.1.1.359, 2.1.1.360, 2.1.1.366, 2.1.1.60). Catalysed by [histone H3]-lysine4 N-trimethyltransferase ASH1L: 125892769, ash1l; [histone H3]-lysine4 N-trimethyltransferase MLL1: kmt2a; [histone H3]-lysine4 N-trimethyltransferase MLL2: kmt2d; [histone H3]-lysine4 N-trimethyltransferase MLL3: 125881947, kmt2cb; [histone H3]-lysine4 N-trimethyltransferase MLL5: kmt2e; [histone H3]-lysine9 N-trimethyltransferase SUV39H: 125892017; [histone H3]-lysine9 N-trimethyltransferase EHMT: ehmt1a, ehmt2, ehmt1b; [histone H3]-N6,N6-dimethyl-lysine9 N-methyltransferase: 125893368; [histone H3]-lysine4 N-trimethyltransferase SETD1: setd1a, setd1ba; [histone H3]-lysine36 N-trimethyltransferase: setd2; [histone H3]-lysine36 N-dimethyltransferase NSD2: nsd2; [histone H3]-lysine4 N-dimethyltransferase / [histone H3]-lysine27 N-dimethyltransferase: nsd3; [histone H3]-lysine4/36 N-trimethyltransferase SMYD: smyd1b, 125897337, smyd3, smyd1a, smyd2a; [histone H3]-lysine79 N-trimethyltransferase: dot1l; [histone H3]-lysine27 N-trimethyltransferase EZH2: ezh2; [histone H3]-lysine9 N-trimethyltransferase PRDM2: prdm2a, prdm2b; [histone H3]-lysine4 N-trimethyltransferase MLL4: kmt2bb, kmt2ba; [histone H3]-lysine36 N-dimethyltransferase NSD1: nsd1a, nsd1b; [histone H3]-lysine27 N-trimethyltransferase EZH1: ezh1; [histone H3]-lysine9 N-trimethyltransferase SETDB2: setdb2; calmodulin-lysine N-methyltransferase: camkmt; [histone H3]-lysine4 N-trimethyltransferase PRDM7/9: 125880561.
  N6,N6,N6-Trimethyl-L-lysine => (3S)-3-Hydroxy-N6,N6,N6-trimethyl-L-lysine. N6,N6,N6-Trimethyl-L-lysine + 2-Oxoglutarate + Oxygen <=> (3S)-3-Hydroxy-N6,N6,N6-trimethyl-L-lysine + Succinate + CO2 (R03451, EC 1.14.11.8). Catalysed by trimethyllysine dioxygenase: tmlhe (125899024).
  4-Trimethylammoniobutanal => 4-Trimethylammoniobutanoate. 4-Trimethylammoniobutanal + NAD+ + H2O <=> 4-Trimethylammoniobutanoate + NADH + H+ (R03283, EC 1.2.1.3, 1.2.1.47). Catalysed by aldehyde dehydrogenase (NAD+): aldh16a1 (125879281), 125889087, 125889089, 125892859, aldh3a2b (125898425); aldehyde dehydrogenase family 9 member A1: 125895315, 125895316, aldh9a1b (125902067); aldehyde dehydrogenase family 7 member A1: aldh7a1.
  4-Trimethylammoniobutanoate => Carnitine. 4-Trimethylammoniobutanoate + 2-Oxoglutarate + Oxygen <=> Carnitine + Succinate + CO2 (R02397, EC 1.14.11.1). Catalysed by gamma-butyrobetaine dioxygenase: bbox1 (125902417).

This pathway is Lysine degradation - Epinephelus fuscoguttatus (brown-marbled grouper).
KEGG pathway efo00310
Class: Metabolism > Amino acid metabolism

Modules complete in this genome
  Lysine degradation, lysine => saccharopine => acetoacetyl-CoA (M00032)
